Organism: Catharanthus roseus
Source: CroseusCyc enzyme list, placed on PMN pathways by enzyme name (computationally predicted pathway/genome database)

Reaction steps:
1. a phosphatidylcholine + H2O => a 1-lysophosphatidylcholine + a fatty acid + H+ (EC 3.1.1.32)
   enzyme: phospholipase A1, encoded by CRO_108240, CRO_114621, CRO_103614, CRO_131852, CRO_106318, CRO_113479, CRO_104799, CRO_110372, CRO_110373, CRO_110374, CRO_110375, CRO_110376, CRO_126694, CRO_127990, CRO_131443, CRO_128480, CRO_108822, CRO_138038, CRO_140182, CRO_101087, CRO_101493, CRO_107157
2. a phosphatidylcholine + H2O => a 2-lysophosphatidylcholine + a fatty acid + H+ (EC 3.1.1.4)
   enzyme: phosphatidylcholine sn-2 acylhydrolase, encoded by CRO_106318, CRO_126933, CRO_133100, CRO_118964, CRO_127962, CRO_127990, CRO_106798, CRO_134479, CRO_129974, CRO_106408, CRO_107157
3. a phosphatidylcholine + coenzyme A <=> an acyl-CoA + a 2-lysophosphatidylcholine (EC 2.3.1.23)
   enzyme: 1-acylglycerophosphocholine O-acyltransferase, encoded by CRO_107523, CRO_132056, CRO_117098, CRO_118729
   follows step 1
4. a long-chain fatty acid + coenzyme A + ATP => a long-chain fatty acyl-CoA + diphosphate + AMP (EC 6.2.1.3)
   enzyme: Very long-chain acyl-CoA synthetase, encoded by CRO_123735, CRO_108337, CRO_137739, CRO_124997, CRO_103601, CRO_124649, CRO_124135, CRO_110806, CRO_130158, CRO_117733
   follows step 2, 1

Genes (44): CRO_108240, CRO_114621, CRO_103614, CRO_131852, CRO_106318, CRO_113479, CRO_104799, CRO_110372, CRO_110373, CRO_110374, CRO_110375, CRO_110376, CRO_126694, CRO_127990, CRO_131443, CRO_128480, CRO_108822, CRO_138038, CRO_140182, CRO_101087, CRO_101493, CRO_107157, CRO_126933, CRO_133100, CRO_118964, CRO_127962, CRO_106798, CRO_134479, CRO_129974, CRO_106408, CRO_107523, CRO_132056, CRO_117098, CRO_118729, CRO_123735, CRO_108337, CRO_137739, CRO_124997, CRO_103601, CRO_124649, CRO_124135, CRO_110806, CRO_130158, CRO_117733

Pathway name: phosphatidylcholine acyl editing

Identifier: PWY-6803
Pathway class: Fatty Acid and Lipid Biosynthesis
Linked pathways: a long-chain fatty acyl-CoA -> diacylglycerol and triacylglycerol biosynthesis; an acyl-CoA -> diacylglycerol and triacylglycerol biosynthesis
Evidence in the reference record: computational

Summary (from the reference record of this pathway):
Triacyglycerols (TAG) from vegetable oils are a major source of essential fatty acids in human diet, namely polyunsaturated fatty acids (PUFA) linoleate (18:2) and linolenate (18:3). In oilseeds, TAG is synthesized via the Kennedy pathway, where the precursor diacylglycerol (DAG) is de novo synthesized from glycerol-3-phosphate. In addition to the Kennedy pathway, there are several other paths supplying DAG for TAG biosynthesis during seed development in plants [PMID 19329563]. They involve a reverse activity of CDP-choline:1,2-diacylglycerol cholinephosphotransferas, and/or a novel enzyme phosphatidylcholine:diacylglycerol cholinephosphotransferase. Since further desaturation of 18:1 to form 18:2 and 18:3 occurs mainly in phosphatidylcholine (PC), these alternative paths can provide PC-derived DAG species which are enriched in PUFA for TAG synthesis. Further more, an acyl editing (acyl exchange) mechanism also exists that can further enrich PUFA in oilseed TAG [PMID 19329563]. Acyl exchange between acyl-CoA and PC has been detected in a number of plant species including microsomal preparations of developing safflower cotyledons [PMID 6497849] and developing soybean embryos [PMID 19329563]. Further experiments are required to reveal whether a reverse activity of acyl-CoA:lysophosphatidylcholine acyltransferase (LPCAT, 2.3.1.23) or a phospholipase A (3.1.1.4, 3.1.1.32), or both are involved in acyl-CoA and lysophosphatidylcholine generation [PMID 19329563]. In either case, PC-derived acyl-CoAs, which are rich in PUFA, can feed into the Kennedy pathway for TAG synthesis. Lysophosphatidylcholines can be converted back to PC to replenish the PC pool by the forward reaction of 2.3.1.23. In addition, in the forward reaction de novo synthesized acyl-CoAs can be incorporated into PC.
